Valine, leucine and isoleucine degradation - Pseudalkalibacillus nanhaiensis
KEGG pathway pnh00280
Organism: Pseudalkalibacillus nanhaiensis (Prokaryotes > Bacteria > Bacilli > Pseudalkalibacillus)
The steps and any description are KEGG's general ones. This genome's genes are matched to them by orthology.
Only part of this genome's gene assignments is listed here.
Class: Metabolism > Amino acid metabolism

## Reactions
  L-Leucine <=> 4-Methyl-2-oxopentanoate. L-Leucine + 2-Oxoglutarate <=> 4-Methyl-2-oxopentanoate + L-Glutamate (R01090, EC 2.6.1.42). Catalysed by branched-chain amino acid aminotransferase: ilvE (V1497_01605).
  Enzyme N6-(dihydrolipoyl)lysine => Enzyme N6-(lipoyl)lysine. Enzyme N6-(dihydrolipoyl)lysine + NAD+ <=> Enzyme N6-(lipoyl)lysine + NADH + H+ (R07618, EC 1.8.1.4). Catalysed by dihydrolipoyl dehydrogenase: lpdA (V1497_03920), lpdA (V1497_07440), lpdA (V1497_11645).
  (R)-Methylmalonyl-CoA <=> Succinyl-CoA (R00833, EC 5.4.99.2). Catalysed by methylmalonyl-CoA mutase, C-terminal domain: mce (V1497_11545).
  Acetyl-CoA <=> Acetoacetyl-CoA. 2 Acetyl-CoA <=> CoA + Acetoacetyl-CoA (R00238, EC 2.3.1.9). Catalysed by acetyl-CoA C-acetyltransferase: V1497_11315.
  (S)-Methylmalonate semialdehyde => Methylmalonate. (S)-Methylmalonate semialdehyde + NAD+ + H2O <=> Methylmalonate + NADH + H+ (R03869, EC 1.2.1.3). Catalysed by aldehyde dehydrogenase (NAD+): V1497_15625.
  L-Valine <=> 3-Methyl-2-oxobutanoic acid. L-Valine + 2-Oxoglutarate <=> 3-Methyl-2-oxobutanoic acid + L-Glutamate (R01214, EC 2.6.1.42). Catalysed by branched-chain amino acid aminotransferase: ilvE.
  L-Isoleucine => (S)-3-Methyl-2-oxopentanoic acid. L-Isoleucine + H2O + Oxygen <=> (S)-3-Methyl-2-oxopentanoic acid + Ammonia + Hydrogen peroxide (R02197, EC 1.4.3.2). Catalysed by L-amino-acid oxidase: V1497_06150.
  L-Isoleucine <=> (S)-3-Methyl-2-oxopentanoic acid. L-Isoleucine + 2-Oxoglutarate <=> (S)-3-Methyl-2-oxopentanoic acid + L-Glutamate (R02199, EC 2.6.1.42). Catalysed by branched-chain amino acid aminotransferase: ilvE.
